Isopentenyl diphosphate biosynthesis via DXP pathway in Novosphingobium mathurense

Class: Isoprenoid biosynthesis. Proteins placed by automatic annotation (unreviewed entries).

Sub-pathway: isopentenyl diphosphate from 1-deoxy-D-xylulose 5-phosphate
Step 1 of 6: 1-deoxy-D-xylulose-5-phosphate reductoisomerase (EC 1.1.1.267). Genes: dxr (SAMN06295987_10862, A0A1U6IKM6)
  2-C-methyl-D-erythritol 4-phosphate + NADP(+) = 1-deoxy-D-xylulose 5-phosphate + NADPH + H(+) [RHEA:13717]
Step 3 of 6: 4-(cytidine 5'-diphospho)-2-C-methyl-D-erythritol kinase (EC 2.7.1.148). Genes: ispE (SAMN06295987_1011230, A0A1U6H476)
  4-CDP-2-C-methyl-D-erythritol + ATP = 4-CDP-2-C-methyl-D-erythritol 2-phosphate + ADP + H(+) [RHEA:18437]
Step 4 of 6: 2-C-methyl-D-erythritol 2,4-cyclodiphosphate synthase (EC 4.6.1.12); 2-C-methyl-D-erythritol 4-phosphate cytidylyltransferase (EC 2.7.7.60). Genes: ispDF (SAMN06295987_101821, A0A1U6GYF1)
  4-CDP-2-C-methyl-D-erythritol 2-phosphate = 2-C-methyl-D-erythritol 2,4-cyclic diphosphate + CMP [RHEA:23864]
  2-C-methyl-D-erythritol 4-phosphate + CTP + H(+) = 4-CDP-2-C-methyl-D-erythritol + diphosphate [RHEA:13429]
Step 5 of 6: (E)-4-hydroxy-3-methylbut-2-enyl-diphosphate synthase (flavodoxin) (EC 1.17.7.3). Genes: ispG (SAMN06295987_10627, A0A1U6IF30)
  (2E)-4-hydroxy-3-methylbut-2-enyl diphosphate + oxidized [flavodoxin] + H2O + 2 H(+) = 2-C-methyl-D-erythritol 2,4-cyclic diphosphate + reduced [flavodoxin] [RHEA:43604]
Step 6 of 6: 4-hydroxy-3-methylbut-2-enyl diphosphate reductase (EC 1.17.7.4). Genes: ispH (SAMN06295987_101349, A0A1U6GT95)
  dimethylallyl diphosphate + 2 oxidized [2Fe-2S]-[ferredoxin] + H2O = (2E)-4-hydroxy-3-methylbut-2-enyl diphosphate + 2 reduced [2Fe-2S]-[ferredoxin] + 2 H(+) [RHEA:24825]
  isopentenyl diphosphate + 2 oxidized [2Fe-2S]-[ferredoxin] + H2O = (2E)-4-hydroxy-3-methylbut-2-enyl diphosphate + 2 reduced [2Fe-2S]-[ferredoxin] + 2 H(+) [RHEA:24488]
